# RNA processing > RNA modification > rRNA/tRNA methylation > TRM10 tRNA guanosine-methyltransferase

Organism: Arabidopsis thaliana
Source: MapMan bin assignment (Mercator4 X4, Ensembl Plants 39)

Genes assigned to this bin (1):
- TRM10

Identifier: 16.7.7.16
Parent bin: RNA processing > RNA modification > rRNA/tRNA methylation
